Organism: [Enterobacter] lignolyticus SCF1. Proteins placed by automatic annotation (unreviewed entries).

Sub-pathway: L-leucine from 3-methyl-2-oxobutanoate
Step 1 of 4: 2-isopropylmalate synthase (EC 2.3.3.13). Genes: leuA (Entcl_3650, E3G9W4)
  3-methyl-2-oxobutanoate + acetyl-CoA + H2O = (2S)-2-isopropylmalate + CoA + H(+) [RHEA:21524]
Step 2 of 4: 3-isopropylmalate dehydratase (EC 4.2.1.33). Genes: leuC (Entcl_3652, E3G9W6), leuD (Entcl_3653, E3G9W7)
  (2R,3S)-3-isopropylmalate = (2S)-2-isopropylmalate [RHEA:32287]
Step 3 of 4: 3-isopropylmalate dehydrogenase (EC 1.1.1.85). Genes: leuB (Entcl_3651, E3G9W5)
  (2R,3S)-3-isopropylmalate + NAD(+) = 4-methyl-2-oxopentanoate + CO2 + NADH [RHEA:32271]
Step 4 of 4: branched-chain-amino-acid transaminase (EC 2.6.1.42). Genes: ilvE (Entcl_4267, E3G418)
  L-valine + 2-oxoglutarate = 3-methyl-2-oxobutanoate + L-glutamate [RHEA:24813]
  L-isoleucine + 2-oxoglutarate = (S)-3-methyl-2-oxopentanoate + L-glutamate [RHEA:24801]
  L-leucine + 2-oxoglutarate = 4-methyl-2-oxopentanoate + L-glutamate [RHEA:18321]

Pathway: L-leucine biosynthesis (amino-acid biosynthesis) in [Enterobacter] lignolyticus SCF1.
